Organism: Ottowia oryzae KADR8-3, genome GCF_003008535.1 (Betaproteobacteria); 9 of 9 orthologous groups of one pathway present.

- LpxA, Acyl-[acyl carrier protein]--UDP-N-acetylglucosamine O-acyltransferase (COG1043; EC 2.3.1.129): C6570_RS14025 (WP_106703776.1, 262 aa)
  a (3R)-hydroxyacyl-[ACP] + UDP-N-acetyl-alpha-D-glucosamine = a UDP-3-O-[(3R)-3-hydroxyacyl]-N-acetyl-alpha-D-glucosamine + holo-[ACP]
- LpxC, UDP-3-O-acyl-N-acetylglucosamine deacetylase (COG0774; EC 3.5.1.108): C6570_RS00175 (WP_106700953.1, 307 aa)
  a UDP-3-O-[(3R)-3-hydroxyacyl]-N-acetyl-alpha-D-glucosamine + H2O = a UDP-3-O-[(3R)-3-hydroxyacyl]-alpha-D-glucosamine + acetate
- LpxD, UDP-3-O-[3-hydroxymyristoyl] glucosamine N-acyltransferase (COG1044; EC 2.3.1.191): C6570_RS03905 (WP_106702051.1, 1355 aa), C6570_RS14035 (WP_106703778.1, 327 aa)
  a UDP-3-O-[(3R)-3-hydroxyacyl]-alpha-D-glucosamine + a (3R)-hydroxyacyl-[ACP] = a UDP-2-N,3-O-bis[(3R)-3-hydroxyacyl]-alpha-D-glucosamine + holo-[ACP] + H(+)
- LpxB, Lipid A disaccharide synthetase (COG0763; EC 2.4.1.182): C6570_RS14015 (WP_106703774.1, 394 aa)
  a lipid X + a UDP-2-N,3-O-bis[(3R)-3-hydroxyacyl]-alpha-D-glucosamine = a lipid A disaccharide + UDP + H(+)
- LpxK, Tetraacyldisaccharide-1-P 4'-kinase (Lipid A 4'-kinase) (COG1663; EC 2.7.1.130): C6570_RS16180 (WP_106704134.1, 350 aa)
  a lipid A disaccharide + ATP = a lipid IVA + ADP + H(+)
- KdsA, 3-deoxy-D-manno-octulosonic acid (KDO) 8-phosphate synthase (COG2877; EC 2.5.1.55): C6570_RS12520 (WP_106703512.1, 290 aa)
  D-arabinose 5-phosphate + phosphoenolpyruvate + H2O = 3-deoxy-alpha-D-manno-2-octulosonate-8-phosphate + phosphate
- KdsB, CMP-2-keto-3-deoxyoctulosonic acid synthetase (COG1212; EC 2.7.7.38): C6570_RS16205 (WP_106704138.1, 251 aa)
  3-deoxy-alpha-D-manno-oct-2-ulosonate + CTP = CMP-3-deoxy-beta-D-manno-octulosonate + diphosphate
- KdtA, 3-deoxy-D-manno-octulosonic-acid transferase (COG1519; EC 2.4.99.12;EC 2.4.99.13): C6570_RS14990 (WP_106703932.1, 456 aa)
  a lipid IVA + CMP-3-deoxy-beta-D-manno-octulosonate = an alpha-Kdo-(2->6)-lipid IVA + CMP + H(+); an alpha-Kdo-(2->6)-lipid IVA + CMP-3-deoxy-beta-D-manno-octulosonate = an alpha-Kdo-(2->4)-alpha-Kdo-(2->6)-lipid IVA + CMP + H(+)
- LpxP, Palmitoleoyl-ACP: Kdo2-lipid-IV acyltransferase (COG1560; EC 2.3.1.242): C6570_RS16040 (WP_123812282.1, 293 aa), C6570_RS17010 (WP_106704779.1, 278 aa), C6570_RS17015 (WP_106704277.1, 276 aa)
  (9Z)-hexadecenoyl-[ACP] + alpha-Kdo-(2->4)-alpha-Kdo-(2->6)-lipid IVA (E. coli) = (9Z)-hexadecenoyl-(Kdo)2-lipid IVA (E. coli) + holo-[ACP]

Pathway or system: Lipid A biosynthesis.
